Fatty acid oxidation in Haemophilus paraphrohaemolyticus CCUG 3718
Subsystem of AGORA2 Haemophilus paraphrohaemolyticus CCUG 3718, a genome-scale metabolic model of Haemophilus paraphrohaemolyticus CCUG 3718, version 2.01. It holds 8 reactions and 3 genes.
Reactions are grouped by the subsystem they have in other AGORA2 strains.

1. acetyl-CoA C-acyltransferase (butanoyl-CoA) (r) (ACACT2r), EC 2.3.1.16
   Acetyl-CoA + Butanoyl-CoA <=> 3-Oxohexanoyl-CoA + CoA  (cytoplasm)
   Genes: B0184_RS00920 or B0184_RS00920

2. acetyl-CoA C-acyltransferase (hexanoyl-CoA) (r) (ACACT3r), EC 2.3.1.16
   Acetyl-CoA + Hexanoyl-CoA (n-C6:0CoA) <=> 3-Oxooctanoyl-CoA + CoA  (cytoplasm)
   Genes: B0184_RS00920

3. acetyl-CoA C-acyltransferase (octanoyl-CoA) (r) (ACACT4r), EC 2.3.1.16
   Acetyl-CoA + Octanoyl-CoA (n-C8:0CoA) <=> 3-Oxodecanoyl-CoA + CoA  (cytoplasm)
   Genes: B0184_RS00920

4. acetyl-CoA C-acyltransferase (decanoyl-CoA) (r) (ACACT5r), EC 2.3.1.16
   Acetyl-CoA + Decanoyl-CoA (n-C10:0CoA) <=> 3-Oxododecanoyl-CoA + CoA  (cytoplasm)
   Genes: B0184_RS00920

5. acetyl-CoA C-acyltransferase (dodecanoyl-CoA) (r) (ACACT6r), EC 2.3.1.16
   Acetyl-CoA + Dodecanoyl-CoA (n-C12:0CoA) <=> 3-Oxotetradecanoyl-CoA + CoA  (cytoplasm)
   Genes: B0184_RS00920

6. acetyl-CoA C-acyltransferase (tetradecanoyl-CoA) (r) (ACACT7r), EC 2.3.1.16
   Acetyl-CoA + Tetradecanoyl-CoA (n-C14:0CoA) <=> 3-oxopalmitoyl-CoA(4-) + CoA  (cytoplasm)
   Genes: B0184_RS00920

7. Acetyl Coenzyme A Acp Transacylase (ACOATA), EC 2.3.1.38
   acyl carrier protein + Acetyl-CoA <=> Acetyl-ACP + CoA  (cytoplasm)
   Genes: unknown gene and B0184_RS02600

8. Malonyl Coenzyme A-Acp Transacylase (MCOATA), EC 2.3.1.85
   acyl carrier protein + Malonyl-CoA <=> CoA + Malonyl-[acyl-carrier protein]  (cytoplasm)
   Genes: B0184_RS08600

Genes: B0184_RS00920, B0184_RS02600, B0184_RS08600